Purine catabolism in Clostridium clostridioforme 90A6
Subsystem of AGORA2 Clostridium clostridioforme 90A6, a genome-scale metabolic model of Clostridium clostridioforme 90A6, version 2.01. It holds 15 reactions and 38 genes.

reaction | equation | compartment | EC | gene rule | PMID
5aizc decarboxylase | 5-amino-1-(5-phospho-D-ribosyl)imidazole-4-carboxylate + H+ => 5-amino-1-(5-phospho-D-ribosyl)imidazole + CO2 | cytosol | 4.1.1.21 | (HMPREF1083_RS05655 and unknown gene) or HMPREF1083_RS05655 | -
5-Hydroxyisourate amidohydrolase | 5-Hydroxyisourate + H2O <=> 5-Hydroxy-2-oxo-4-ureido-2,5-dihydro-1H-imidazole-5-carboxylate + H+ | cytosol | - | WP_002586781.1 or HMPREF1083_RS11520 or HMPREF1083_RS19440 or WP_002585261.1 | -
adenosine hydrolase | Adenosine + H2O => Adenine + D-ribose | cytosol | 3.2.2.8 | HMPREF1083_RS27005 or HMPREF1083_RS28540 | -
Purine-Nucleoside Phosphorylase (Deoxyadenosine) | 2-deoxyadenosine + phosphate <=> 2-Deoxy-D-ribose 1-phosphate + Adenine | cytosol | 2.4.2.1 | (HMPREF1083_RS19585 or HMPREF1083_RS00855 or HMPREF1083_RS03845) or (WP_002586810.1 or WP_002583314.1) | -
Purine-Nucleoside Phosphorylase (Deoxyguanosine) | Deoxyguanosine + phosphate <=> 2-Deoxy-D-ribose 1-phosphate + Guanine | cytosol | 2.4.2.1, 2.4.2.4 | (HMPREF1083_RS03845 or HMPREF1083_RS00855 or HMPREF1083_RS19585) or (WP_002583314.1 or WP_002586810.1) | -
Purine-Nucleoside Phosphorylase (Deoxyinosine) | Deoxyinosine + phosphate <=> 2-Deoxy-D-ribose 1-phosphate + Hypoxanthine | cytosol | 2.4.2.1, 2.4.2.4 | (HMPREF1083_RS19585 or HMPREF1083_RS00855 or HMPREF1083_RS03845) or (WP_002586810.1 or WP_002583314.1) | -
Purine-Nucleoside Phosphorylase (Inosine) | Inosine + phosphate <=> Hypoxanthine + alpha-D-Ribose 1-phosphate | cytosol | 2.4.2.1, 2.4.2.15 | (HMPREF1083_RS19585 or HMPREF1083_RS00855 or HMPREF1083_RS03845) or (WP_002583314.1 or WP_002586810.1) or WP_002583526.1 | -
Purine nucleoside:orthophosphate ribosyltransferase | Nebularine + phosphate <=> Purine + alpha-D-Ribose 1-phosphate | cytosol | - | WP_002583314.1 or WP_002586810.1 | -
Purine-Nucleoside Phosphorylase (Guanosine) | Guanosine + phosphate <=> Guanine + alpha-D-Ribose 1-phosphate | cytosol | 2.4.2.1, 2.4.2.15 | (HMPREF1083_RS19585 or HMPREF1083_RS03845 or HMPREF1083_RS00855) or (WP_002583314.1 or WP_002586810.1) or WP_002583526.1 | -
Guanine Deaminase | Guanine + H2O + H+ => Ammonium + Xanthine | cytosol | 3.5.4.3 | HMPREF1083_RS05855 or HMPREF1083_RS28015 or HMPREF1083_RS10790 or HMPREF1083_RS20440 | -
xanthine phosphoribosyltransferase | 5-Phospho-alpha-D-ribose 1-diphosphate + Xanthine => Diphosphate + Xanthosine 5-phosphate | cytosol | 2.4.2.22, 2.4.2.8 | HMPREF1083_RS12330 or (WP_002587229.1 or WP_002584687.1 or HMPREF1083_RS21815) | -
Xanthine:NAD+ Oxidoreductase | H2O + NAD+ + Xanthine => H+ + NADH + Urate | cytosol | 1.17.1.4 | (HMPREF1083_RS23610 or HMPREF1083_RS05840 or HMPREF1083_RS28030) and (HMPREF1083_RS08190 or HMPREF1083_RS16060 or HMPREF1083_RS28035 or HMPREF1083_RS05835 or HMPREF1083_RS23605) and (HMPREF1083_RS05845 or HMPREF1083_RS05805 or HMPREF1083_RS08190 or HMPREF1083_RS28025 or HMPREF1083_RS23615) | -
Urate-3-ribonucleoside:orthophosphate D-ribosyltransferase | phosphate + Urate-3-ribonucleoside <=> alpha-D-Ribose 1-phosphate + Urate | cytosol | - | HMPREF1083_RS24220 or WP_002587662.1 | -
Xanthine:Oxygen Oxidoreductase | H2O + O2 + Xanthine => Hydrogen peroxide + Urate | cytosol | 1.17.3.2 | WP_002585204.1 or WP_002587002.1 | -
5-Nucleotidase (IMP) | H2O + IMP => Inosine + phosphate | cytosol | 3.1.3.5, 3.1.3.99 | HMPREF1083_RS10265 | -